RNA processing > mRNA silencing > miRNA pathway > miRNA uridylation and cytidylation > uridylyltransferase (HESO1)
Oryza sativa Kitaake, MapMan bin assignment (PLAZA 5.0)

Identifier: 16.9.2.9.1
Parent bin: RNA processing > mRNA silencing > miRNA pathway > miRNA uridylation and cytidylation

Genes assigned to this bin (2):
- OsKitaake01g398150
- OsKitaake01g398000
